MapMan bin: Protein homeostasis > protein quality control > Hsp90 chaperone system > chaperone (Hsp90)
Species: Zea mays
Database: MapMan bin assignment (MapMan store resource 537)
Identifier: 19.1.6.1
Parent bin: Protein homeostasis > protein quality control > Hsp90 chaperone system

Genes assigned to this bin (12):
LOC100196928 LOC100272368 LOC100279926 LOC100279992 LOC100285108 LOC100286003 LOC100383793 LOC100384473 LOC100384478 LOC103629136 LOC103635538 LOC103647533
